Organism: Flavobacterium xinjiangense. Proteins placed by automatic annotation (unreviewed entries).

Sub-pathway: UDP-alpha-D-glucuronate from UDP-alpha-D-glucose
Step 1 of 1: UDP-glucose 6-dehydrogenase (EC 1.1.1.22). Genes: SAMN05216269_112120 (A0A1M7NWN1)
  UDP-alpha-D-glucose + 2 NAD(+) + H2O = UDP-alpha-D-glucuronate + 2 NADH + 3 H(+) [RHEA:23596]

Pathway: UDP-alpha-D-glucuronate biosynthesis (nucleotide-sugar biosynthesis) in Flavobacterium xinjiangense.
